One subsystem of EMBL GEMs Diaphorobacter polyhydroxybutyrativorans SL 205, a genome-scale metabolic model of Diaphorobacter polyhydroxybutyrativorans SL 205: 3 reactions and 6 genes.
The model file names no subsystems; reactions are grouped by the subsystem or pathway that their identifiers have in BiGG, VMH, KEGG or MetaCyc, so a group may be only a fragment of its pathway.

reaction | equation | compartment | EC | gene rule | PMID
Fatty acid  CoA ligase  hexadecanoate | ATP + CoA + Hexadecanoate (n-C16:0) → AMP + Palmitoyl-CoA (n-C16:0CoA) + Diphosphate | cytosol | 6.2.1.3 | BA022_RS12935 or BA022_RS05035 or BA022_RS06500 or BA022_RS10045 or BA022_RS14545 or BA022_RS17550 | -
Fatty acid  CoA ligase  hexadecenoate | ATP + CoA + Hexadecenoate (n-C16:1) → AMP + Hexadecenoyl-CoA (n-C16:1CoA) + Diphosphate | cytosol | - | BA022_RS06500 or BA022_RS10045 or BA022_RS14545 or BA022_RS17550 | -
Fatty acid  CoA ligase  octadecenoate | ATP + CoA + Octadecenoate (n-C18:1) → AMP + Octadecenoyl-CoA (n-C18:1CoA) + Diphosphate | cytosol | - | BA022_RS06500 or BA022_RS10045 or BA022_RS14545 or BA022_RS17550 | -

Genes: BA022_RS12935, BA022_RS05035, BA022_RS06500, BA022_RS10045, BA022_RS14545, BA022_RS17550

Subsystem: Fatty acid activation